A KEGG organism pathway
Organism: Methylosinus trichosporium (Prokaryotes > Bacteria > Alphaproteobacteria > Methylosinus)
Genes are placed on KEGG's reference pathway by orthology. The organism may not use every step.

Interactions and regulation (reference wiring, genes placed by orthology):
* beta-Lactam antibiotics inhibits CQW49_19530 [mrcA]/CQW49_04085 [mrcA]/CQW49_11780 [mrcA], CQW49_11200 [ftsI] and the complex of CQW49_21910 [acrB] + CQW49_17175 [acrA]/CQW49_21905 [acrA] + CQW49_10360 [tolC]/CQW49_19860 [tolC]/CQW49_01775 [oprM].

Genes:
* CQW49_17205: beta-N-acetylhexosaminidase [K01207; EC 3.2.1.52]
* CQW49_06200: beta-N-acetylhexosaminidase [K01207; EC 3.2.1.52]
* CQW49_22355: RNA ligase RtcB family protein [K18148]
* CQW49_17175: MexH family multidrug efflux RND transporter periplasmic adaptor subunit [K03585]
* CQW49_21905: efflux RND transporter periplasmic adaptor subunit [K03585]
* CQW49_21910: multidrug efflux RND transporter permease subunit [K18138]
* CQW49_01775: RND transporter [K18139]
* CQW49_10360: channel protein TolC [K12340]
* CQW49_19860: channel protein TolC [K12340]
* CQW49_19530: penicillin-binding protein [K05366; EC 2.4.99.28, 3.4.16.4]
* CQW49_04085: penicillin-binding protein [K05366; EC 2.4.99.28, 3.4.16.4]
* CQW49_11780: penicillin-binding protein 1A [K05366; EC 2.4.99.28, 3.4.16.4]
* CQW49_11200: penicillin-binding protein 2 [K03587; EC 3.4.16.4]

Name of this pathway: beta-Lactam resistance - Methylosinus trichosporium
KEGG pathway mtw01501
Class: Human Diseases > Drug resistance: antimicrobial

The beta-lactam antibiotics are the most widely used group of antibiotics, which exert their effect by interfering with the structural crosslinking of peptidoglycans in bacterial cell walls. Over the past decades, a rapid increase in the number of beta-lactam-resistant clinical isolates is observed. Bacterial resistance to beta-lactam antibiotics can be achieved by any of the following strategies: producing inactivating enzymes called beta-lactamases, altering the beta-lactam targets of penicillin-binding proteins (PBPs), reducing transport of beta-lactams into the periplasmic space via changes in porins, and using the mechanisms for exclusion of beta-lactams by way of efflux pumps. Resistance may result from intrinsic properties of organisms, through gene mutations, and through plasmid- and transposon-specified genes.
